L-proline degradation into L-glutamate in Vibrio marinisediminis

Class: Amino-acid degradation. Proteins placed by automatic annotation (unreviewed entries).

Sub-pathway: L-glutamate from L-proline
Step 2 of 2: L-glutamate gamma-semialdehyde dehydrogenase (EC 1.2.1.88); proline dehydrogenase (EC 1.5.5.2). Genes: putA (H2O73_03480, A0A7W2FNK4)
  L-glutamate 5-semialdehyde + NAD(+) + H2O = L-glutamate + NADH + 2 H(+) [RHEA:30235]
  L-proline + a quinone = (S)-1-pyrroline-5-carboxylate + a quinol + H(+) [RHEA:23784]
